Clusters of the STRING functional association network
Organism: Oryza punctata

Serine-threonine protein phosphatase, N-terminal, and Protein phosphatase type 1 complex: A0A0E0KBS1, A0A0E0L1Y1, A0A0E0L2E0, A0A0E0LH61, A0A0E0LVJ6
DHHC palmitoyltransferase, and Domain associated with HOX domains: A0A0E0JT03, A0A0E0KCY8, A0A0E0LY32, A0A0E0M356, A0A0E0MQ15
Mixed, incl. Proton-coupled neutral amino acid transporters, and Proteolipid membrane potential modulator: A0A0E0JXQ3, A0A0E0KCA3, A0A0E0KKQ3, A0A0E0KTD1, A0A0E0LY80
Mixed, incl. protein-N-terminal asparagine amidohydrolase activity, and Dormancy/auxin associated protein: A0A0E0JK55, A0A0E0JQK2, A0A0E0KIM5, A0A0E0L214, A0A0E0L362, A0A0E0LDJ7, A0A0E0LDZ8, A0A0E0LVI3, A0A0E0LZQ8, A0A0E0MI19
Dormancy/auxin associated protein, and Peptidase C13 family: A0A0E0JK55, A0A0E0JQK2, A0A0E0KIM5, A0A0E0LVI3, A0A0E0MI19
Mixed, incl. UAA transporter family, and UDP-galactose transmembrane transport: A0A0E0KCM8, A0A0E0KG86, A0A0E0LMN5, A0A0E0LMP1, A0A0E0LP35, A0A0E0LQY8
Mixed, incl. Basic leucine zipper 8/43, and Transcription factor bHLH92/bHLH041-like: A0A0E0JHB3, A0A0E0JHB6, A0A0E0KLS1, A0A0E0KZJ3, A0A0E0LEQ7, A0A0E0LF45, A0A0E0M2C8, A0A0E0M4Y9, A0A0E0M4Z0, A0A0E0MA69
Mixed, incl. Basic leucine zipper 8/43, and Homeobox associated leucin zipper: A0A0E0JHB6, A0A0E0LF45, A0A0E0M2C8, A0A0E0M4Y9, A0A0E0MA69
Mixed, incl. YTH domain, and mRNA methylation: A0A0E0JGT5, A0A0E0JHX9, A0A0E0JMF5, A0A0E0JPV0, A0A0E0JUT7, A0A0E0JVS3, A0A0E0JZ37, A0A0E0JZS8, A0A0E0K3G9, A0A0E0K788, A0A0E0K8S5, A0A0E0K901, A0A0E0KA41, A0A0E0KCZ2, A0A0E0KFB9, A0A0E0KFJ7, A0A0E0KJ01, A0A0E0KKP4, A0A0E0KME1, A0A0E0KN94, A0A0E0KPL6, A0A0E0KPY2, A0A0E0KQX4, A0A0E0KUS6, A0A0E0KUZ2, A0A0E0KXI9, A0A0E0KY19, A0A0E0L244, A0A0E0L885, A0A0E0L9N5, A0A0E0LBK0, A0A0E0LDT3, A0A0E0LFF5, A0A0E0LHL3, A0A0E0LP88, A0A0E0LSG0, A0A0E0LXH2, A0A0E0LXV6, A0A0E0M0U7, A0A0E0M3S2, A0A0E0M538, A0A0E0M7S5, A0A0E0M863, A0A0E0M967, A0A0E0MFN0, A0A0E0MHU0, A0A0E0MMW7, A0A0E0MNP6
Mixed, incl. YTH domain, and mRNA methylation: A0A0E0JGT5, A0A0E0JHX9, A0A0E0JMF5, A0A0E0JPV0, A0A0E0JUT7, A0A0E0JVS3, A0A0E0JZ37, A0A0E0JZS8, A0A0E0K3G9, A0A0E0K788, A0A0E0K8S5, A0A0E0K901, A0A0E0KA41, A0A0E0KCZ2, A0A0E0KFB9, A0A0E0KFJ7, A0A0E0KJ01, A0A0E0KKP4, A0A0E0KME1, A0A0E0KPL6, A0A0E0KPY2, A0A0E0KUS6, A0A0E0KUZ2, A0A0E0KXI9, A0A0E0L244, A0A0E0L9N5, A0A0E0LBK0, A0A0E0LDT3, A0A0E0LHL3, A0A0E0LP88, A0A0E0LSG0, A0A0E0LXH2, A0A0E0LXV6, A0A0E0M0U7, A0A0E0M3S2, A0A0E0M538, A0A0E0M7S5, A0A0E0M863, A0A0E0M967, A0A0E0MHU0, A0A0E0MMW7, A0A0E0MNP6
Mixed, incl. YTH domain, and mRNA methylation: A0A0E0JGT5, A0A0E0JHX9, A0A0E0JMF5, A0A0E0JUT7, A0A0E0JVS3, A0A0E0JZ37, A0A0E0JZS8, A0A0E0K3G9, A0A0E0K788, A0A0E0K8S5, A0A0E0K901, A0A0E0KA41, A0A0E0KCZ2, A0A0E0KFB9, A0A0E0KFJ7, A0A0E0KJ01, A0A0E0KKP4, A0A0E0KME1, A0A0E0KPY2, A0A0E0KUS6, A0A0E0KUZ2, A0A0E0KXI9, A0A0E0LBK0, A0A0E0LDT3, A0A0E0LHL3, A0A0E0LSG0, A0A0E0LXH2, A0A0E0LXV6, A0A0E0M0U7, A0A0E0M3S2, A0A0E0M538, A0A0E0M7S5, A0A0E0M863, A0A0E0M967, A0A0E0MNP6
YTH domain, and Histone demethylase JHDM2-like: A0A0E0JHX9, A0A0E0JMF5, A0A0E0JZS8, A0A0E0K788, A0A0E0K901, A0A0E0KFB9, A0A0E0KJ01, A0A0E0KME1, A0A0E0KPY2, A0A0E0KXI9, A0A0E0LDT3, A0A0E0LHL3, A0A0E0LSG0, A0A0E0LXV6, A0A0E0M0U7, A0A0E0MNP6
YTH domain, and Cse1: A0A0E0JHX9, A0A0E0JMF5, A0A0E0JZS8, A0A0E0K901, A0A0E0KME1, A0A0E0KPY2, A0A0E0KXI9, A0A0E0LDT3, A0A0E0LXV6, A0A0E0MNP6
Mixed, incl. Cse1, and YTH domain: A0A0E0JZS8, A0A0E0KPY2, A0A0E0KXI9, A0A0E0LDT3, A0A0E0MNP6
Mixed, incl. Probable lipid transfer, and Blue light signaling pathway: A0A0E0JFS1, A0A0E0JYH0, A0A0E0KH40, A0A0E0KVT1, A0A0E0L050, A0A0E0LSK4, A0A0E0MHM2
mRNA methylation, and Oxidative RNA demethylation: A0A0E0JGT5, A0A0E0K3G9, A0A0E0K8S5, A0A0E0KA41, A0A0E0KCZ2, A0A0E0KFJ7, A0A0E0KKP4, A0A0E0LBK0, A0A0E0M538, A0A0E0M863, A0A0E0M967
mRNA methylation: A0A0E0K3G9, A0A0E0K8S5, A0A0E0KFJ7, A0A0E0LBK0, A0A0E0M967
Mixed, incl. Spermine/spermidine synthase domain, and Methyltransferase domain: A0A0E0JPV0, A0A0E0KPL6, A0A0E0L9N5, A0A0E0LP88, A0A0E0MMW7
Mixed, incl. rRNA (adenine-N6-)-methyltransferase activity, and Phosphoglycerate mutase family: A0A0E0KN94, A0A0E0KQX4, A0A0E0KY19, A0A0E0L885, A0A0E0LFF5, A0A0E0MFN0
Mixed, incl. PPPDE peptidase domain, and Lipase-like: A0A0E0JK60, A0A0E0JK61, A0A0E0JXR6, A0A0E0JXZ1, A0A0E0K343, A0A0E0K344, A0A0E0K7H6, A0A0E0KIH3, A0A0E0KLY4, A0A0E0KTI1, A0A0E0KY47, A0A0E0KZI2, A0A0E0KZI3, A0A0E0L6U7, A0A0E0L810, A0A0E0L868, A0A0E0LCN2, A0A0E0LJ79, A0A0E0LR55, A0A0E0LYT2, A0A0E0LYW8, A0A0E0MA42
Mixed, incl. PPPDE peptidase domain, and Lipase-like: A0A0E0JK61, A0A0E0JXR6, A0A0E0JXZ1, A0A0E0K343, A0A0E0K344, A0A0E0K7H6, A0A0E0KIH3, A0A0E0KLY4, A0A0E0KTI1, A0A0E0KY47, A0A0E0KZI2, A0A0E0L6U7, A0A0E0L810, A0A0E0LCN2, A0A0E0LJ79, A0A0E0LR55, A0A0E0MA42
PPPDE peptidase domain, and Lipase-like: A0A0E0JK61, A0A0E0JXZ1, A0A0E0K343, A0A0E0K344, A0A0E0K7H6, A0A0E0KLY4, A0A0E0KTI1, A0A0E0L6U7, A0A0E0LCN2, A0A0E0LR55, A0A0E0MA42
PPPDE peptidase domain, and Lipase-like: A0A0E0JXZ1, A0A0E0K7H6, A0A0E0KTI1, A0A0E0L6U7, A0A0E0LR55, A0A0E0MA42
Ysc84 actin-binding domain, and Lipase-like: A0A0E0JXR6, A0A0E0KIH3, A0A0E0KZI2, A0A0E0L810, A0A0E0LJ79
Mixed, incl. Sugar phosphate transporter domain, and Protein RETICULATA-related: A0A0E0JEJ2, A0A0E0JKX2, A0A0E0JQE5, A0A0E0JTT2, A0A0E0JUP0, A0A0E0K2L9, A0A0E0KLS5, A0A0E0KLS9, A0A0E0KLT1, A0A0E0KM51, A0A0E0KSI5, A0A0E0KSZ0, A0A0E0KT81, A0A0E0KY50, A0A0E0KY95, A0A0E0KYZ6, A0A0E0KZ19, A0A0E0L218, A0A0E0L736, A0A0E0LAN3, A0A0E0LBJ6, A0A0E0LBX8, A0A0E0LF49, A0A0E0LIT8, A0A0E0LQA9, A0A0E0LQL5, A0A0E0LTF9, A0A0E0LTN0, A0A0E0LTW6, A0A0E0LU18, A0A0E0LUV3, A0A0E0LX65, A0A0E0LY39, A0A0E0LZG7, A0A0E0M8U5, A0A0E0MBT1, A0A0E0MG53, A0A0E0MIM4, A0A0E0MJE5, A0A0E0MJS0, A0A0E0MJS2, A0A0E0MLM1
Mixed, incl. Protein RETICULATA-related, and Pyruvate phosphate dikinase, AMP/ATP-binding: A0A0E0JKX2, A0A0E0JTT2, A0A0E0JUP0, A0A0E0KLS5, A0A0E0KLS9, A0A0E0KLT1, A0A0E0KM51, A0A0E0KSZ0, A0A0E0KY50, A0A0E0L218, A0A0E0LBJ6, A0A0E0LBX8, A0A0E0LIT8, A0A0E0LQL5, A0A0E0LTF9, A0A0E0LTN0, A0A0E0LTW6, A0A0E0LU18, A0A0E0LY39, A0A0E0LZG7, A0A0E0MBT1, A0A0E0MG53, A0A0E0MIM4, A0A0E0MLM1
Mixed, incl. Triose-phosphate:phosphate antiporter activity, and PGR5-like protein 1: A0A0E0JKX2, A0A0E0JTT2, A0A0E0JUP0, A0A0E0KLS5, A0A0E0KLS9, A0A0E0KLT1, A0A0E0KM51, A0A0E0KY50, A0A0E0L218, A0A0E0LQL5, A0A0E0LTF9, A0A0E0LTN0, A0A0E0LU18, A0A0E0LY39, A0A0E0LZG7, A0A0E0MBT1, A0A0E0MG53, A0A0E0MIM4
Mixed, incl. PGR5-like protein 1, and Sialate O-acetylesterase domain: A0A0E0JTT2, A0A0E0KLS5, A0A0E0KLS9, A0A0E0KLT1, A0A0E0KM51, A0A0E0KY50, A0A0E0LTN0, A0A0E0LY39
S-adenosyl-L-methionine transport, and Gdt1 family: A0A0E0L218, A0A0E0LQL5, A0A0E0LTF9, A0A0E0MG53, A0A0E0MIM4
Mixed, incl. C2 domain, and WD40-like beta propeller: A0A0E0JHE4, A0A0E0JU42, A0A0E0K397, A0A0E0KFE8, A0A0E0L5C8, A0A0E0MLX3
Pyruvate phosphate dikinase, AMP/ATP-binding, and Protein RETICULATA-related: A0A0E0KSZ0, A0A0E0LBJ6, A0A0E0LBX8, A0A0E0LIT8, A0A0E0LTW6, A0A0E0MLM1
Mixed, incl. UDP-xylose transmembrane transport, and UDP-galactose transmembrane transport: A0A0E0JEJ2, A0A0E0JQE5, A0A0E0K2L9, A0A0E0KSI5, A0A0E0KT81, A0A0E0KY95, A0A0E0KYZ6, A0A0E0KZ19, A0A0E0L736, A0A0E0LAN3, A0A0E0LF49, A0A0E0LQA9, A0A0E0LUV3, A0A0E0LX65, A0A0E0M8U5, A0A0E0MJE5, A0A0E0MJS0, A0A0E0MJS2
Mixed, incl. UDP-xylose transmembrane transport, and Glycosyl transferase CAP10 domain: A0A0E0JEJ2, A0A0E0JQE5, A0A0E0KT81, A0A0E0KYZ6, A0A0E0L736, A0A0E0LF49, A0A0E0LQA9, A0A0E0LUV3, A0A0E0M8U5, A0A0E0MJS0, A0A0E0MJS2
UDP-xylose transmembrane transport, and START domain: A0A0E0JEJ2, A0A0E0JQE5, A0A0E0KT81, A0A0E0L736, A0A0E0MJS0
Mixed, incl. UDP-xylose transmembrane transport, and Gdt1 family: A0A0E0K2L9, A0A0E0KSI5, A0A0E0KY95, A0A0E0LAN3, A0A0E0LX65, A0A0E0MJE5
Mixed, incl. Uncharacterised conserved protein UCP015417, vWA, and Isochorismatase-like: A0A0E0K246, A0A0E0K5V5, A0A0E0KNN4, A0A0E0KT03, A0A0E0KT48, A0A0E0LE48, A0A0E0LK78, A0A0E0LKV7, A0A0E0M2Z3, A0A0E0MAH1, A0A0E0MFQ6, A0A0E0MLI0
Mixed, incl. Isochorismatase-like, and Quinolinate metabolic process: A0A0E0K246, A0A0E0K5V5, A0A0E0KNN4, A0A0E0KT03, A0A0E0KT48, A0A0E0LK78, A0A0E0MLI0
Multi antimicrobial extrusion protein, and tRNA 5-leader removal: A0A0E0JJB1, A0A0E0JMJ2, A0A0E0JP44, A0A0E0JSU6, A0A0E0JU48, A0A0E0JUU9, A0A0E0JYC8, A0A0E0K3J9, A0A0E0K711, A0A0E0K979, A0A0E0K9V0, A0A0E0KAV7, A0A0E0KGI0, A0A0E0KIQ3, A0A0E0KLC7, A0A0E0KNA6, A0A0E0KQN7, A0A0E0KU52, A0A0E0KX97, A0A0E0L065, A0A0E0L0F6, A0A0E0L3P6, A0A0E0L5G7, A0A0E0LBV6, A0A0E0LCM5, A0A0E0LFF9, A0A0E0LG61, A0A0E0LTX2, A0A0E0LVE9, A0A0E0LW05, A0A0E0LXM3, A0A0E0LXQ7, A0A0E0M280, A0A0E0M3K5, A0A0E0M405, A0A0E0M6E7, A0A0E0M6Q2, A0A0E0M6Q5, A0A0E0M9X9, A0A0E0MBK0, A0A0E0MBZ1, A0A0E0MBZ2, A0A0E0MBZ3, A0A0E0MCV5, A0A0E0MEV0, A0A0E0MH56, A0A0E0MI53, A0A0E0MIK4, A0A0E0MJ46, A0A0E0MJ54, A0A0E0MK88, A0A0E0MKX7
Multi antimicrobial extrusion protein, and tRNA 5-leader removal: A0A0E0JJB1, A0A0E0JMJ2, A0A0E0JP44, A0A0E0JSU6, A0A0E0JU48, A0A0E0JUU9, A0A0E0JYC8, A0A0E0K3J9, A0A0E0K711, A0A0E0K979, A0A0E0KAV7, A0A0E0KIQ3, A0A0E0KLC7, A0A0E0KNA6, A0A0E0KQN7, A0A0E0KX97, A0A0E0L065, A0A0E0L0F6, A0A0E0L3P6, A0A0E0L5G7, A0A0E0LBV6, A0A0E0LCM5, A0A0E0LG61, A0A0E0LTX2, A0A0E0LW05, A0A0E0LXM3, A0A0E0LXQ7, A0A0E0M3K5, A0A0E0M405, A0A0E0M6E7, A0A0E0M6Q2, A0A0E0M6Q5, A0A0E0M9X9, A0A0E0MBK0, A0A0E0MBZ1, A0A0E0MBZ2, A0A0E0MBZ3, A0A0E0MCV5, A0A0E0MEV0, A0A0E0MI53, A0A0E0MIK4, A0A0E0MJ46, A0A0E0MJ54, A0A0E0MK88, A0A0E0MKX7
Mixed, incl. tRNA 5-leader removal, and Multi antimicrobial extrusion protein DinF-like: A0A0E0JSU6, A0A0E0JU48, A0A0E0JUU9, A0A0E0JYC8, A0A0E0K979, A0A0E0KAV7, A0A0E0KIQ3, A0A0E0KLC7, A0A0E0KNA6, A0A0E0KQN7, A0A0E0KX97, A0A0E0L065, A0A0E0L0F6, A0A0E0L3P6, A0A0E0LG61, A0A0E0M405, A0A0E0M6E7, A0A0E0MBK0, A0A0E0MCV5, A0A0E0MEV0, A0A0E0MI53, A0A0E0MIK4, A0A0E0MK88, A0A0E0MKX7
